Organism: Coffea canephora
Source: MapMan bin assignment (PLAZA 5.0)

Nicotinamidase (3):
Cc02_g20760 Cc02_g20880 Cc07_g14060

Nicotinate phosphoribosyltransferase (1):
Cc07_g06120

MapMan bin: Coenzyme metabolism > NAD/NADP biosynthesis > Preiss-Handler salvage pathway
Identifier: 7.9.2
Parent bin: Coenzyme metabolism > NAD/NADP biosynthesis
Child terms with annotated genes: Coenzyme metabolism > NAD/NADP biosynthesis > Preiss-Handler salvage pathway > nicotinamidase (NIC) (3); Coenzyme metabolism > NAD/NADP biosynthesis > Preiss-Handler salvage pathway > nicotinate phosphoribosyltransferase (NAPRT) (1)
